A KEGG organism pathway
Organism: Pseudohalocynthiibacter aestuariivivens (Prokaryotes > Bacteria > Alphaproteobacteria > Pseudohalocynthiibacter)
Projected from a reference pathway through KEGG orthologs, so not all of it need apply to this organism.

Reaction sequence 1
(1) Acetyl-[acyl-carrier protein] + Malonyl-[acyl-carrier protein] => Acetoacetyl-[acp]. Acetyl-[acyl-carrier protein] + Malonyl-[acyl-carrier protein] <=> Acetoacetyl-[acp] + CO2 + Acyl-carrier protein (R04355, EC 2.3.1.179, 2.3.1.41). Catalysed by 3-oxoacyl-[acyl-carrier-protein] synthase I: G5B38_04510; 3-oxoacyl-[acyl-carrier-protein] synthase II: fabF (G5B38_05635).
(2) Acetoacetyl-[acp] <=> (3R)-3-Hydroxybutanoyl-[acyl-carrier protein]. (3R)-3-Hydroxybutanoyl-[acyl-carrier protein] + NADP+ <=> Acetoacetyl-[acp] + NADPH + H+ (R04533, EC 1.1.1.100). Catalysed by 3-oxoacyl-[acyl-carrier protein] reductase: G5B38_00925, G5B38_02890, fabG (G5B38_05650), G5B38_07145, G5B38_10780, fabG (G5B38_10805), G5B38_12505, fabG (G5B38_12620), G5B38_17470, G5B38_19310.
(3) (3R)-3-Hydroxybutanoyl-[acyl-carrier protein] <=> But-2-enoyl-[acyl-carrier protein]. (3R)-3-Hydroxybutanoyl-[acyl-carrier protein] <=> But-2-enoyl-[acyl-carrier protein] + H2O (R04428, EC 4.2.1.59). Catalysed by 3-hydroxyacyl-[acyl-carrier protein] dehydratase / trans-2-decenoyl-[acyl-carrier protein] isomerase: fabA (G5B38_04525); 3-hydroxyacyl-[acyl-carrier-protein] dehydratase: fabZ (G5B38_01810).
(4) But-2-enoyl-[acyl-carrier protein] <=> Butyryl-[acp]. Butyryl-[acp] + NAD+ <=> But-2-enoyl-[acyl-carrier protein] + NADH + H+ (R04429, EC 1.3.1.9). Catalysed by enoyl-[acyl-carrier protein] reductase I: fabI (G5B38_00825), G5B38_04505, fabI (G5B38_18955); enoyl-[acyl-carrier protein] reductase II: G5B38_12400. Alternatively: Butyryl-[acp] + NADP+ <=> But-2-enoyl-[acyl-carrier protein] + NADPH + H+ (R04430, EC 1.3.1.10). Catalysed by enoyl-[acyl-carrier protein] reductase I: fabI, G5B38_04505.
(5) Butyryl-[acp] + Malonyl-[acyl-carrier protein] => 3-Oxohexanoyl-[acp]. Butyryl-[acp] + Malonyl-[acyl-carrier protein] <=> 3-Oxohexanoyl-[acp] + CO2 + Acyl-carrier protein (R04952, EC 2.3.1.179, 2.3.1.41). Catalysed by 3-oxoacyl-[acyl-carrier-protein] synthase I: G5B38_04510; 3-oxoacyl-[acyl-carrier-protein] synthase II: fabF.
(6) 3-Oxohexanoyl-[acp] <=> (3R)-3-Hydroxyhexanoyl-[acyl-carrier protein]. (3R)-3-Hydroxyhexanoyl-[acyl-carrier protein] + NADP+ <=> 3-Oxohexanoyl-[acp] + NADPH + H+ (R04953, EC 1.1.1.100). Catalysed by 3-oxoacyl-[acyl-carrier protein] reductase: G5B38_00925, G5B38_02890, fabG, G5B38_07145, G5B38_10780, G5B38_12505, G5B38_17470, G5B38_19310.
(7) (3R)-3-Hydroxyhexanoyl-[acyl-carrier protein] <=> trans-Hex-2-enoyl-[acp]. (3R)-3-Hydroxyhexanoyl-[acyl-carrier protein] <=> trans-Hex-2-enoyl-[acp] + H2O (R04954, EC 4.2.1.59). Catalysed by 3-hydroxyacyl-[acyl-carrier protein] dehydratase / trans-2-decenoyl-[acyl-carrier protein] isomerase: fabA; 3-hydroxyacyl-[acyl-carrier-protein] dehydratase: fabZ.
(8) trans-Hex-2-enoyl-[acp] <=> Hexanoyl-[acp]. Hexanoyl-[acp] + NAD+ <=> trans-Hex-2-enoyl-[acp] + NADH + H+ (R04955, EC 1.3.1.9). Catalysed by enoyl-[acyl-carrier protein] reductase I: fabI, G5B38_04505; enoyl-[acyl-carrier protein] reductase II: G5B38_12400. Alternatively: Hexanoyl-[acp] + NADP+ <=> trans-Hex-2-enoyl-[acp] + NADPH + H+ (R04956, EC 1.3.1.10). Catalysed by enoyl-[acyl-carrier protein] reductase I: fabI, G5B38_04505.
(9) Hexanoyl-[acp] + Malonyl-[acyl-carrier protein] => 3-Oxooctanoyl-[acp]. Hexanoyl-[acp] + Malonyl-[acyl-carrier protein] <=> 3-Oxooctanoyl-[acp] + CO2 + Acyl-carrier protein (R04957, EC 2.3.1.179, 2.3.1.41). Catalysed by 3-oxoacyl-[acyl-carrier-protein] synthase I: G5B38_04510; 3-oxoacyl-[acyl-carrier-protein] synthase II: fabF.
(10) 3-Oxooctanoyl-[acp] <=> (3R)-3-Hydroxyoctanoyl-[acyl-carrier protein]. (3R)-3-Hydroxyoctanoyl-[acyl-carrier protein] + NADP+ <=> 3-Oxooctanoyl-[acp] + NADPH + H+ (R04536, EC 1.1.1.100). Catalysed by 3-oxoacyl-[acyl-carrier protein] reductase: G5B38_00925, G5B38_02890, fabG, G5B38_07145, G5B38_10780, G5B38_12505, G5B38_17470, G5B38_19310.
(11) (3R)-3-Hydroxyoctanoyl-[acyl-carrier protein] <=> trans-Oct-2-enoyl-[acp]. (3R)-3-Hydroxyoctanoyl-[acyl-carrier protein] <=> trans-Oct-2-enoyl-[acp] + H2O (R04537, EC 4.2.1.59). Catalysed by 3-hydroxyacyl-[acyl-carrier protein] dehydratase / trans-2-decenoyl-[acyl-carrier protein] isomerase: fabA; 3-hydroxyacyl-[acyl-carrier-protein] dehydratase: fabZ.
(12) trans-Oct-2-enoyl-[acp] <=> Octanoyl-[acp]. Octanoyl-[acp] + NAD+ <=> trans-Oct-2-enoyl-[acp] + NADH + H+ (R04958, EC 1.3.1.9). Catalysed by enoyl-[acyl-carrier protein] reductase I: fabI, G5B38_04505; enoyl-[acyl-carrier protein] reductase II: G5B38_12400. Alternatively: Octanoyl-[acp] + NADP+ <=> trans-Oct-2-enoyl-[acp] + NADPH + H+ (R04959, EC 1.3.1.10). Catalysed by enoyl-[acyl-carrier protein] reductase I: fabI, G5B38_04505.
(13) Octanoyl-[acp] + Malonyl-[acyl-carrier protein] => 3-Oxodecanoyl-[acp]. Octanoyl-[acp] + Malonyl-[acyl-carrier protein] <=> 3-Oxodecanoyl-[acp] + CO2 + Acyl-carrier protein (R04960, EC 2.3.1.179, 2.3.1.41). Catalysed by 3-oxoacyl-[acyl-carrier-protein] synthase I: G5B38_04510; 3-oxoacyl-[acyl-carrier-protein] synthase II: fabF.
(14) 3-Oxodecanoyl-[acp] <=> (3R)-3-Hydroxydecanoyl-[acyl-carrier protein]. (3R)-3-Hydroxydecanoyl-[acyl-carrier protein] + NADP+ <=> 3-Oxodecanoyl-[acp] + NADPH (R04534, EC 1.1.1.100). Catalysed by 3-oxoacyl-[acyl-carrier protein] reductase: G5B38_00925, G5B38_02890, fabG, G5B38_07145, G5B38_10780, G5B38_12505, G5B38_17470, G5B38_19310.
(15) (3R)-3-Hydroxydecanoyl-[acyl-carrier protein] <=> trans-Dec-2-enoyl-[acp]. (3R)-3-Hydroxydecanoyl-[acyl-carrier protein] <=> trans-Dec-2-enoyl-[acp] + H2O (R04535, EC 4.2.1.59). Catalysed by 3-hydroxyacyl-[acyl-carrier protein] dehydratase / trans-2-decenoyl-[acyl-carrier protein] isomerase: fabA; 3-hydroxyacyl-[acyl-carrier-protein] dehydratase: fabZ.
(16) trans-Dec-2-enoyl-[acp] <=> Decanoyl-[acp]. Decanoyl-[acp] + NAD+ <=> trans-Dec-2-enoyl-[acp] + NADH + H+ (R04961, EC 1.3.1.9). Catalysed by enoyl-[acyl-carrier protein] reductase I: fabI, G5B38_04505; enoyl-[acyl-carrier protein] reductase II: G5B38_12400. Alternatively: Decanoyl-[acp] + NADP+ <=> trans-Dec-2-enoyl-[acp] + NADPH + H+ (R04962, EC 1.3.1.10). Catalysed by enoyl-[acyl-carrier protein] reductase I: fabI, G5B38_04505.
(17) Decanoyl-[acp] + Malonyl-[acyl-carrier protein] => 3-Oxododecanoyl-[acp]. Decanoyl-[acp] + Malonyl-[acyl-carrier protein] <=> 3-Oxododecanoyl-[acp] + CO2 + Acyl-carrier protein (R04963, EC 2.3.1.179, 2.3.1.41). Catalysed by 3-oxoacyl-[acyl-carrier-protein] synthase I: G5B38_04510; 3-oxoacyl-[acyl-carrier-protein] synthase II: fabF.
(18) 3-Oxododecanoyl-[acp] <=> (3R)-3-Hydroxydodecanoyl-[acyl-carrier protein]. (3R)-3-Hydroxydodecanoyl-[acyl-carrier protein] + NADP+ <=> 3-Oxododecanoyl-[acp] + NADPH + H+ (R04964, EC 1.1.1.100). Catalysed by 3-oxoacyl-[acyl-carrier protein] reductase: G5B38_00925, G5B38_02890, fabG, G5B38_07145, G5B38_10780, G5B38_12505, G5B38_17470, G5B38_19310.
(19) (3R)-3-Hydroxydodecanoyl-[acyl-carrier protein] <=> trans-Dodec-2-enoyl-[acp]. (3R)-3-Hydroxydodecanoyl-[acyl-carrier protein] <=> trans-Dodec-2-enoyl-[acp] + H2O (R04965, EC 4.2.1.59). Catalysed by 3-hydroxyacyl-[acyl-carrier protein] dehydratase / trans-2-decenoyl-[acyl-carrier protein] isomerase: fabA; 3-hydroxyacyl-[acyl-carrier-protein] dehydratase: fabZ.
(20) trans-Dodec-2-enoyl-[acp] <=> Dodecanoyl-[acyl-carrier protein]. Dodecanoyl-[acyl-carrier protein] + NAD+ <=> trans-Dodec-2-enoyl-[acp] + NADH + H+ (R04724, EC 1.3.1.9). Catalysed by enoyl-[acyl-carrier protein] reductase I: fabI, G5B38_04505; enoyl-[acyl-carrier protein] reductase II: G5B38_12400. Alternatively: Dodecanoyl-[acyl-carrier protein] + NADP+ <=> trans-Dodec-2-enoyl-[acp] + NADPH + H+ (R04725, EC 1.3.1.10). Catalysed by enoyl-[acyl-carrier protein] reductase I: fabI, G5B38_04505.
(21) Dodecanoyl-[acyl-carrier protein] + Malonyl-[acyl-carrier protein] => 3-Oxotetradecanoyl-[acp]. Dodecanoyl-[acyl-carrier protein] + Malonyl-[acyl-carrier protein] <=> 3-Oxotetradecanoyl-[acp] + CO2 + Acyl-carrier protein (R04726, EC 2.3.1.179, 2.3.1.41). Catalysed by 3-oxoacyl-[acyl-carrier-protein] synthase I: G5B38_04510; 3-oxoacyl-[acyl-carrier-protein] synthase II: fabF.
(22) 3-Oxotetradecanoyl-[acp] <=> (3R)-3-Hydroxytetradecanoyl-[acyl-carrier protein]. (3R)-3-Hydroxytetradecanoyl-[acyl-carrier protein] + NADP+ <=> 3-Oxotetradecanoyl-[acp] + NADPH + H+ (R04566, EC 1.1.1.100). Catalysed by 3-oxoacyl-[acyl-carrier protein] reductase: G5B38_00925, G5B38_02890, fabG, G5B38_07145, G5B38_10780, G5B38_12505, G5B38_17470, G5B38_19310.
(23) (3R)-3-Hydroxytetradecanoyl-[acyl-carrier protein] <=> trans-Tetradec-2-enoyl-[acp]. (3R)-3-Hydroxytetradecanoyl-[acyl-carrier protein] <=> trans-Tetradec-2-enoyl-[acp] + H2O (R04568, EC 4.2.1.59). Catalysed by 3-hydroxyacyl-[acyl-carrier protein] dehydratase / trans-2-decenoyl-[acyl-carrier protein] isomerase: fabA; 3-hydroxyacyl-[acyl-carrier-protein] dehydratase: fabZ.
(24) trans-Tetradec-2-enoyl-[acp] <=> Tetradecanoyl-[acp]. Tetradecanoyl-[acp] + NAD+ <=> trans-Tetradec-2-enoyl-[acp] + NADH + H+ (R04966, EC 1.3.1.9). Catalysed by enoyl-[acyl-carrier protein] reductase I: fabI, G5B38_04505; enoyl-[acyl-carrier protein] reductase II: G5B38_12400. Alternatively: Tetradecanoyl-[acp] + NADP+ <=> trans-Tetradec-2-enoyl-[acp] + NADPH + H+ (R04967, EC 1.3.1.10). Catalysed by enoyl-[acyl-carrier protein] reductase I: fabI, G5B38_04505.
(25) Tetradecanoyl-[acp] + Malonyl-[acyl-carrier protein] => 3-Oxohexadecanoyl-[acp]. Tetradecanoyl-[acp] + Malonyl-[acyl-carrier protein] <=> 3-Oxohexadecanoyl-[acp] + CO2 + Acyl-carrier protein (R04968, EC 2.3.1.179, 2.3.1.41). Catalysed by 3-oxoacyl-[acyl-carrier-protein] synthase I: G5B38_04510; 3-oxoacyl-[acyl-carrier-protein] synthase II: fabF.
(26) 3-Oxohexadecanoyl-[acp] <=> (3R)-3-Hydroxypalmitoyl-[acyl-carrier protein]. (3R)-3-Hydroxypalmitoyl-[acyl-carrier protein] + NADP+ <=> 3-Oxohexadecanoyl-[acp] + NADPH + H+ (R04543, EC 1.1.1.100). Catalysed by 3-oxoacyl-[acyl-carrier protein] reductase: G5B38_00925, G5B38_02890, fabG, G5B38_07145, G5B38_10780, G5B38_12505, G5B38_17470, G5B38_19310.
(27) (3R)-3-Hydroxypalmitoyl-[acyl-carrier protein] <=> trans-Hexadec-2-enoyl-[acp]. (3R)-3-Hydroxypalmitoyl-[acyl-carrier protein] <=> trans-Hexadec-2-enoyl-[acp] + H2O (R04544, EC 4.2.1.59). Catalysed by 3-hydroxyacyl-[acyl-carrier protein] dehydratase / trans-2-decenoyl-[acyl-carrier protein] isomerase: fabA; 3-hydroxyacyl-[acyl-carrier-protein] dehydratase: fabZ.
(28) trans-Hexadec-2-enoyl-[acp] <=> Hexadecanoyl-[acp]. Hexadecanoyl-[acp] + NAD+ <=> trans-Hexadec-2-enoyl-[acp] + NADH + H+ (R04969, EC 1.3.1.9). Catalysed by enoyl-[acyl-carrier protein] reductase I: fabI, G5B38_04505; enoyl-[acyl-carrier protein] reductase II: G5B38_12400. Alternatively: Hexadecanoyl-[acp] + NADP+ <=> trans-Hexadec-2-enoyl-[acp] + NADPH + H+ (R04970, EC 1.3.1.10). Catalysed by enoyl-[acyl-carrier protein] reductase I: fabI, G5B38_04505.

Reaction sequence 2 (genes listed for only part of it)
(1) Acetyl-CoA <=> Malonyl-CoA. ATP + Acetyl-CoA + HCO3- <=> ADP + Orthophosphate + Malonyl-CoA (R00742, EC 6.4.1.2). Catalysed by acetyl-CoA carboxylase, biotin carboxylase subunit: accC (G5B38_05805); acetyl-CoA carboxylase carboxyl transferase subunit alpha: G5B38_10485; acetyl-CoA carboxylase carboxyl transferase subunit beta: G5B38_14490; acetyl-CoA carboxylase biotin carboxyl carrier protein: accB (G5B38_05800).
(2) Malonyl-CoA => Malonyl-[acyl-carrier protein]. Malonyl-CoA + Acyl-carrier protein <=> CoA + Malonyl-[acyl-carrier protein] (R01626, EC 2.3.1.39). Catalysed by [acyl-carrier-protein] S-malonyltransferase: fabD (G5B38_05655), G5B38_10225.
(3) From the substrate of step 1: Acetyl-CoA => Acetyl-[acyl-carrier protein]. Reaction R01624. No gene is listed for this step.
(4) Acetyl-[acyl-carrier protein] + Malonyl-[acyl-carrier protein] => Acetoacetyl-[acp]. Reaction R04355 (G5B38_04510, fabF), as in step 1 of reaction sequence 1.
  Alternative to steps 3-4: Acetyl-CoA + Malonyl-[acyl-carrier protein] => Acetoacetyl-[acp]. Acetyl-CoA + Malonyl-[acyl-carrier protein] <=> Acetoacetyl-[acp] + CoA + CO2 (R10707, EC 2.3.1.180). Catalysed by 3-oxoacyl-[acyl-carrier-protein] synthase III: G5B38_03760.

Further reactions
  Hexadecanoic acid => Palmitoyl-CoA. ATP + Hexadecanoic acid + CoA <=> AMP + Palmitoyl-CoA + Diphosphate (R01280, EC 6.2.1.3). Catalysed by long-chain-fatty-acid---CoA ligase: G5B38_05790, G5B38_09770, G5B38_18170.
  Acyl-[acyl-carrier protein] + Malonyl-[acyl-carrier protein] => 3-Oxoacyl-[acyl-carrier protein]. Acyl-[acyl-carrier protein] + Malonyl-[acyl-carrier protein] <=> 3-Oxoacyl-[acyl-carrier protein] + CO2 + Acyl-carrier protein (R02768, EC 2.3.1.179, 2.3.1.41). Catalysed by 3-oxoacyl-[acyl-carrier-protein] synthase I: G5B38_04510; 3-oxoacyl-[acyl-carrier-protein] synthase II: fabF.
  3-Oxoacyl-[acyl-carrier protein] <=> (3R)-3-Hydroxyacyl-[acyl-carrier protein]. (3R)-3-Hydroxyacyl-[acyl-carrier protein] + NADP+ <=> 3-Oxoacyl-[acyl-carrier protein] + NADPH + H+ (R02767, EC 1.1.1.100). Catalysed by 3-oxoacyl-[acyl-carrier protein] reductase: G5B38_00925, G5B38_02890, fabG, G5B38_07145, G5B38_10780, G5B38_12505, G5B38_17470, G5B38_19310.
  (3R)-3-Hydroxyacyl-[acyl-carrier protein] <=> trans-2,3-Dehydroacyl-[acyl-carrier protein]. (3R)-3-Hydroxyacyl-[acyl-carrier protein] <=> trans-2,3-Dehydroacyl-[acyl-carrier protein] + H2O (R10208, EC 4.2.1.59). Catalysed by 3-hydroxyacyl-[acyl-carrier protein] dehydratase / trans-2-decenoyl-[acyl-carrier protein] isomerase: fabA; 3-hydroxyacyl-[acyl-carrier-protein] dehydratase: fabZ.
  trans-2,3-Dehydroacyl-[acyl-carrier protein] <=> Acyl-[acyl-carrier protein]. Acyl-[acyl-carrier protein] + NAD+ <=> trans-2,3-Dehydroacyl-[acyl-carrier protein] + NADH + H+ (R01403, EC 1.3.1.9). Catalysed by enoyl-[acyl-carrier protein] reductase I: fabI, G5B38_04505; enoyl-[acyl-carrier protein] reductase II: G5B38_12400.
  trans-2,3-Dehydroacyl-[acyl-carrier protein] <=> Acyl-[acyl-carrier protein]. Acyl-[acyl-carrier protein] + NADP+ <=> trans-2,3-Dehydroacyl-[acyl-carrier protein] + NADPH + H+ (R01404, EC 1.3.1.10). Catalysed by enoyl-[acyl-carrier protein] reductase I: fabI, G5B38_04505.
  Hexadecanoyl-[acp] + Malonyl-[acyl-carrier protein] => 3-Oxostearoyl-[acp]. Hexadecanoyl-[acp] + Malonyl-[acyl-carrier protein] <=> 3-Oxostearoyl-[acp] + Acyl-carrier protein + CO2 (R07762, EC 2.3.1.179, 2.3.1.41). Catalysed by 3-oxoacyl-[acyl-carrier-protein] synthase I: G5B38_04510; 3-oxoacyl-[acyl-carrier-protein] synthase II: fabF.
  3-Oxostearoyl-[acp] <=> (3R)-3-Hydroxyoctadecanoyl-[acyl-carrier protein]. 3-Oxostearoyl-[acp] + NADPH + H+ <=> (3R)-3-Hydroxyoctadecanoyl-[acyl-carrier protein] + NADP+ (R07763, EC 1.1.1.100). Catalysed by 3-oxoacyl-[acyl-carrier protein] reductase: G5B38_00925, G5B38_02890, fabG, G5B38_07145, G5B38_10780, G5B38_12505, G5B38_17470, G5B38_19310.
  (3R)-3-Hydroxyoctadecanoyl-[acyl-carrier protein] <=> (2E)-Octadecenoyl-[acp]. (3R)-3-Hydroxyoctadecanoyl-[acyl-carrier protein] <=> (2E)-Octadecenoyl-[acp] + H2O (R07764, EC 2.3.1.-, 4.2.1.-). Catalysed by 3-hydroxyacyl-[acyl-carrier-protein] dehydratase: fabZ.
  (2E)-Octadecenoyl-[acp] <=> Octadecanoyl-[acyl-carrier protein]. (2E)-Octadecenoyl-[acp] + NADH + H+ <=> Octadecanoyl-[acyl-carrier protein] + NAD+ (R07765, EC 1.3.1.9). Catalysed by enoyl-[acyl-carrier protein] reductase I: fabI, G5B38_04505; enoyl-[acyl-carrier protein] reductase II: G5B38_12400.
  trans-Dec-2-enoyl-[acp] <=> cis-Dec-3-enoyl-[acp] (R07639, EC 5.3.3.14). Catalysed by 3-hydroxyacyl-[acyl-carrier protein] dehydratase / trans-2-decenoyl-[acyl-carrier protein] isomerase: fabA.
  Long-chain fatty acid => Long-chain acyl-CoA. ATP + Long-chain fatty acid + CoA <=> AMP + Diphosphate + Long-chain acyl-CoA (R00390, EC 6.2.1.3). Catalysed by long-chain-fatty-acid---CoA ligase: G5B38_05790, G5B38_09770, G5B38_18170.

Other genes on the map
  G5B38_02040: acyl carrier protein [K02078]
  G5B38_05645: acyl carrier protein [K02078]

This pathway is Fatty acid biosynthesis - Pseudohalocynthiibacter aestuariivivens.
KEGG pathway paed00061
Class: Metabolism > Lipid metabolism

Modules complete in this genome
  beta-Oxidation, acyl-CoA synthesis (M00086)
  Fatty acid biosynthesis, initiation (M00082)
  Fatty acid biosynthesis, elongation (M00083)
